# Fatty acid degradation - Actinacidiphila reveromycinica
KEGG pathway arev00071
Organism: Actinacidiphila reveromycinica (Prokaryotes > Bacteria > Actinomycetota > Actinacidiphila)
The steps and any description are KEGG's general ones. This genome's genes are matched to them by orthology.
Class: Metabolism > Lipid metabolism

beta-Oxidation (module M00087, complete in this genome):
1. Palmitoyl-CoA => trans-Hexadec-2-enoyl-CoA. Palmitoyl-CoA + FAD <=> trans-Hexadec-2-enoyl-CoA + FADH2 (R01279, EC 1.3.3.6, 1.3.8.7, 1.3.8.8). Catalysed by acyl-CoA oxidase: RVR_4610; acyl-CoA dehydrogenase: RVR_1758; long-chain-acyl-CoA dehydrogenase: RVR_3314.
2. trans-Hexadec-2-enoyl-CoA <=> (S)-3-Hydroxyhexadecanoyl-CoA. (S)-3-Hydroxyhexadecanoyl-CoA <=> trans-Hexadec-2-enoyl-CoA + H2O (R04738, EC 4.2.1.17). Catalysed by enoyl-CoA hydratase: RVR_7286; 3-hydroxyacyl-CoA dehydrogenase / enoyl-CoA hydratase / 3-hydroxybutyryl-CoA epimerase: RVR_9135.
3. (S)-3-Hydroxyhexadecanoyl-CoA <=> 3-Oxopalmitoyl-CoA. (S)-3-Hydroxyhexadecanoyl-CoA + NAD+ <=> 3-Oxopalmitoyl-CoA + NADH + H+ (R04737, EC 1.1.1.35). Catalysed by 3-hydroxyacyl-CoA dehydrogenase / enoyl-CoA hydratase / 3-hydroxybutyryl-CoA epimerase: RVR_9135.
4. 3-Oxopalmitoyl-CoA <=> Tetradecanoyl-CoA + Acetyl-CoA. Tetradecanoyl-CoA + Acetyl-CoA <=> CoA + 3-Oxopalmitoyl-CoA (R03991, EC 2.3.1.16). Catalysed by acetyl-CoA acyltransferase: RVR_7949.
5. Tetradecanoyl-CoA => trans-Tetradec-2-enoyl-CoA. Tetradecanoyl-CoA + FAD <=> trans-Tetradec-2-enoyl-CoA + FADH2 (R03990, EC 1.3.3.6, 1.3.8.7, 1.3.8.8). Catalysed by acyl-CoA oxidase: RVR_4610; acyl-CoA dehydrogenase: RVR_1758; long-chain-acyl-CoA dehydrogenase: RVR_3314.
6. trans-Tetradec-2-enoyl-CoA <=> (S)-3-Hydroxytetradecanoyl-CoA. (S)-3-Hydroxytetradecanoyl-CoA <=> trans-Tetradec-2-enoyl-CoA + H2O (R04740, EC 4.2.1.17). Catalysed by enoyl-CoA hydratase: RVR_7286; 3-hydroxyacyl-CoA dehydrogenase / enoyl-CoA hydratase / 3-hydroxybutyryl-CoA epimerase: RVR_9135.
7. (S)-3-Hydroxytetradecanoyl-CoA <=> 3-Oxotetradecanoyl-CoA. (S)-3-Hydroxytetradecanoyl-CoA + NAD+ <=> 3-Oxotetradecanoyl-CoA + NADH (R04739, EC 1.1.1.35). Catalysed by 3-hydroxyacyl-CoA dehydrogenase / enoyl-CoA hydratase / 3-hydroxybutyryl-CoA epimerase: RVR_9135.
8. 3-Oxotetradecanoyl-CoA <=> Lauroyl-CoA + Acetyl-CoA. Lauroyl-CoA + Acetyl-CoA <=> CoA + 3-Oxotetradecanoyl-CoA (R03858, EC 2.3.1.16). Catalysed by acetyl-CoA acyltransferase: RVR_7949.
9. Lauroyl-CoA => 2-trans-Dodecenoyl-CoA. Lauroyl-CoA + FAD <=> 2-trans-Dodecenoyl-CoA + FADH2 (R03857, EC 1.3.3.6, 1.3.8.7, 1.3.8.8). Catalysed by acyl-CoA oxidase: RVR_4610; acyl-CoA dehydrogenase: RVR_1758; long-chain-acyl-CoA dehydrogenase: RVR_3314.
10. 2-trans-Dodecenoyl-CoA <=> (S)-3-Hydroxydodecanoyl-CoA. (S)-3-Hydroxydodecanoyl-CoA <=> 2-trans-Dodecenoyl-CoA + H2O (R04170, EC 4.2.1.17). Catalysed by enoyl-CoA hydratase: RVR_7286; 3-hydroxyacyl-CoA dehydrogenase / enoyl-CoA hydratase / 3-hydroxybutyryl-CoA epimerase: RVR_9135.
11. (S)-3-Hydroxydodecanoyl-CoA <=> 3-Oxododecanoyl-CoA. (S)-3-Hydroxydodecanoyl-CoA + NAD+ <=> 3-Oxododecanoyl-CoA + NADH + H+ (R04741, EC 1.1.1.35). Catalysed by 3-hydroxyacyl-CoA dehydrogenase / enoyl-CoA hydratase / 3-hydroxybutyryl-CoA epimerase: RVR_9135.
12. 3-Oxododecanoyl-CoA <=> Decanoyl-CoA + Acetyl-CoA. Decanoyl-CoA + Acetyl-CoA <=> CoA + 3-Oxododecanoyl-CoA (R04742, EC 2.3.1.16). Catalysed by acetyl-CoA acyltransferase: RVR_7949.
13. Decanoyl-CoA => trans-Dec-2-enoyl-CoA. Decanoyl-CoA + FAD <=> trans-Dec-2-enoyl-CoA + FADH2 (R04754, EC 1.3.3.6, 1.3.8.7, 1.3.8.8). Catalysed by acyl-CoA oxidase: RVR_4610; acyl-CoA dehydrogenase: RVR_1758; long-chain-acyl-CoA dehydrogenase: RVR_3314.
14. trans-Dec-2-enoyl-CoA <=> (S)-Hydroxydecanoyl-CoA. (S)-Hydroxydecanoyl-CoA <=> trans-Dec-2-enoyl-CoA + H2O (R04744, EC 4.2.1.17). Catalysed by enoyl-CoA hydratase: RVR_7286; 3-hydroxyacyl-CoA dehydrogenase / enoyl-CoA hydratase / 3-hydroxybutyryl-CoA epimerase: RVR_9135.
15. (S)-Hydroxydecanoyl-CoA <=> 3-Oxodecanoyl-CoA. Reaction R04743. No gene is listed for this step.
16. 3-Oxodecanoyl-CoA <=> Octanoyl-CoA + Acetyl-CoA. Octanoyl-CoA + Acetyl-CoA <=> CoA + 3-Oxodecanoyl-CoA (R03778, EC 2.3.1.16). Catalysed by acetyl-CoA acyltransferase: RVR_7949.
17. Octanoyl-CoA => trans-Oct-2-enoyl-CoA. Octanoyl-CoA + FAD <=> trans-Oct-2-enoyl-CoA + FADH2 (R03777, EC 1.3.3.6, 1.3.8.7, 1.3.8.8). Catalysed by acyl-CoA oxidase: RVR_4610; acyl-CoA dehydrogenase: RVR_1758; long-chain-acyl-CoA dehydrogenase: RVR_3314.
18. trans-Oct-2-enoyl-CoA <=> (S)-3-Hydroxyoctanoyl-CoA. (S)-3-Hydroxyoctanoyl-CoA <=> trans-Oct-2-enoyl-CoA + H2O (R04746, EC 4.2.1.17). Catalysed by enoyl-CoA hydratase: RVR_7286; 3-hydroxyacyl-CoA dehydrogenase / enoyl-CoA hydratase / 3-hydroxybutyryl-CoA epimerase: RVR_9135.
19. (S)-3-Hydroxyoctanoyl-CoA <=> 3-Oxooctanoyl-CoA. (S)-3-Hydroxyoctanoyl-CoA + NAD+ <=> 3-Oxooctanoyl-CoA + NADH + H+ (R04745, EC 1.1.1.35). Catalysed by 3-hydroxyacyl-CoA dehydrogenase / enoyl-CoA hydratase / 3-hydroxybutyryl-CoA epimerase: RVR_9135.
20. 3-Oxooctanoyl-CoA <=> Hexanoyl-CoA + Acetyl-CoA. Hexanoyl-CoA + Acetyl-CoA <=> CoA + 3-Oxooctanoyl-CoA (R04747, EC 2.3.1.16). Catalysed by acetyl-CoA acyltransferase: RVR_7949.
21. Hexanoyl-CoA => trans-Hex-2-enoyl-CoA. Hexanoyl-CoA + FAD <=> trans-Hex-2-enoyl-CoA + FADH2 (R04751, EC 1.3.3.6, 1.3.8.7, 1.3.8.8). Catalysed by acyl-CoA oxidase: RVR_4610; acyl-CoA dehydrogenase: RVR_1758; long-chain-acyl-CoA dehydrogenase: RVR_3314.
22. trans-Hex-2-enoyl-CoA <=> (S)-Hydroxyhexanoyl-CoA. (S)-Hydroxyhexanoyl-CoA <=> trans-Hex-2-enoyl-CoA + H2O (R04749, EC 4.2.1.17). Catalysed by enoyl-CoA hydratase: RVR_7286; 3-hydroxyacyl-CoA dehydrogenase / enoyl-CoA hydratase / 3-hydroxybutyryl-CoA epimerase: RVR_9135.
23. (S)-Hydroxyhexanoyl-CoA <=> 3-Oxohexanoyl-CoA. (S)-Hydroxyhexanoyl-CoA + NAD+ <=> 3-Oxohexanoyl-CoA + NADH + H+ (R04748, EC 1.1.1.35). Catalysed by 3-hydroxyacyl-CoA dehydrogenase / enoyl-CoA hydratase / 3-hydroxybutyryl-CoA epimerase: RVR_9135.
24. 3-Oxohexanoyl-CoA <=> Butanoyl-CoA + Acetyl-CoA. Acetyl-CoA + Butanoyl-CoA <=> CoA + 3-Oxohexanoyl-CoA (R01177, EC 2.3.1.16, 2.3.1.9). Catalysed by acetyl-CoA C-acetyltransferase: RVR_3645, RVR_6013, RVR_7218, RVR_8704, RVR_9133; acetyl-CoA acyltransferase: RVR_7949.
25. Butanoyl-CoA => Crotonoyl-CoA. Butanoyl-CoA + FAD <=> FADH2 + Crotonoyl-CoA (R01175, EC 1.3.3.6, 1.3.8.7). Catalysed by acyl-CoA oxidase: RVR_4610; acyl-CoA dehydrogenase: RVR_1758.
26. Crotonoyl-CoA <=> (S)-3-Hydroxybutanoyl-CoA. (S)-3-Hydroxybutanoyl-CoA <=> Crotonoyl-CoA + H2O (R03026, EC 4.2.1.17). Catalysed by enoyl-CoA hydratase: RVR_7286; 3-hydroxyacyl-CoA dehydrogenase / enoyl-CoA hydratase / 3-hydroxybutyryl-CoA epimerase: RVR_9135.
27. (S)-3-Hydroxybutanoyl-CoA <=> Acetoacetyl-CoA. (S)-3-Hydroxybutanoyl-CoA + NAD+ <=> Acetoacetyl-CoA + NADH + H+ (R01975, EC 1.1.1.35). Catalysed by 3-hydroxyacyl-CoA dehydrogenase / enoyl-CoA hydratase / 3-hydroxybutyryl-CoA epimerase: RVR_9135.
28. Acetoacetyl-CoA <=> Acetyl-CoA. 2 Acetyl-CoA <=> CoA + Acetoacetyl-CoA (R00238, EC 2.3.1.16, 2.3.1.9). Catalysed by acetyl-CoA C-acetyltransferase: RVR_3645, RVR_6013, RVR_7218, RVR_8704, RVR_9133; acetyl-CoA acyltransferase: RVR_7949.

Further reactions:
- Hexadecanoic acid <=> Palmitoyl-CoA. ATP + Hexadecanoic acid + CoA <=> AMP + Palmitoyl-CoA + Diphosphate (R01280, EC 6.2.1.3). Catalysed by long-chain-fatty-acid---CoA ligase: RVR_1764, RVR_2288, RVR_3064, RVR_6015, RVR_8419, RVR_9557.
- (S)-3-Hydroxybutanoyl-CoA <=> (R)-3-Hydroxybutanoyl-CoA (R03276, EC 5.1.2.3). Catalysed by 3-hydroxyacyl-CoA dehydrogenase / enoyl-CoA hydratase / 3-hydroxybutyryl-CoA epimerase: RVR_9135.
- Glutaryl-CoA => Crotonoyl-CoA. Glutaryl-CoA + FAD <=> FADH2 + Crotonoyl-CoA + CO2 (R02487, EC 1.3.8.6). Catalysed by glutaryl-CoA dehydrogenase: RVR_1801.
- Primary alcohol <=> Aldehyde. Primary alcohol + NAD+ <=> Aldehyde + NADH + H+ (R00623, EC 1.1.1.1). Catalysed by alcohol dehydrogenase: RVR_9478; S-(hydroxymethyl)glutathione dehydrogenase / alcohol dehydrogenase: RVR_1776; alcohol dehydrogenase, propanol-preferring: RVR_1570, RVR_8989.
- Aldehyde <=> Fatty acid. Aldehyde + NAD+ + H2O <=> Fatty acid + NADH + H+ (R00631, EC 1.2.1.3). Catalysed by aldehyde dehydrogenase (NAD+): RVR_1777, RVR_6442, RVR_8780.
- Oxidized rubredoxin => Reduced rubredoxin. 2 Reduced rubredoxin + NAD+ + H+ <=> 2 Oxidized rubredoxin + NADH (R02000, EC 1.18.1.3). Catalysed by 3-phenylpropionate/trans-cinnamate dioxygenase ferredoxin reductase component: fprE (RVR_2252), fprD (RVR_2962).

Compounds on the reference map, across all species:
CoA; Acetyl-CoA; Aldehyde; Butanoyl-CoA; Palmitoyl-CoA; Fatty acid; Primary alcohol; Acyl-carrier protein; Hexadecanoic acid; Acetoacetyl-CoA; Reduced rubredoxin; Oxidized rubredoxin; Glutarate; Hexadecanal; Glutaryl-CoA; Long-chain fatty acid; 1-Hexadecanol; Crotonoyl-CoA; (S)-3-Hydroxybutanoyl-CoA; Alkane; Lauroyl-CoA; Octanoyl-CoA; Tetradecanoyl-CoA; L-Palmitoylcarnitine; 2-trans-Dodecenoyl-CoA; omega-Hydroxy fatty acid; (R)-3-Hydroxybutanoyl-CoA; alpha-Hydroxy fatty acid; (S)-3-Hydroxyhexadecanoyl-CoA; 3-Oxopalmitoyl-CoA; (S)-3-Hydroxytetradecanoyl-CoA; 3-Oxotetradecanoyl-CoA; (S)-3-Hydroxydodecanoyl-CoA; 3-Oxododecanoyl-CoA; (S)-Hydroxydecanoyl-CoA; 3-Oxodecanoyl-CoA; (S)-3-Hydroxyoctanoyl-CoA; 3-Oxooctanoyl-CoA; (S)-Hydroxyhexanoyl-CoA; 3-Oxohexanoyl-CoA; Hexanoyl-CoA; trans-Hex-2-enoyl-CoA; trans-Hexadec-2-enoyl-CoA; trans-Tetradec-2-enoyl-CoA; Decanoyl-CoA; trans-Dec-2-enoyl-CoA; trans-Oct-2-enoyl-CoA; trans,cis-Lauro-2,6-dienoyl-CoA; cis,cis-3,6-Dodecadienoyl-CoA; Long-chain acyl-[acyl-carrier protein]

Modules complete in this genome:
- beta-Oxidation, acyl-CoA synthesis (M00086)
- beta-Oxidation (M00087)

Related pathways:
- Citrate cycle (TCA cycle); Fatty acid biosynthesis; Glycerolipid metabolism; Glyoxylate and dicarboxylate metabolism; Butanoate metabolism
